guanosine ribonucleotides de novo biosynthesis in Hypericibacter adhaerens
Subsystem of Hypericibacter-adhaerens (paromita98/RECONSTRUCTION-OF-GENOME-SCALE-METABOLIC-MODEL), a genome-scale metabolic model of Hypericibacter adhaerens. It holds 19 reactions and 4 genes.

reaction | equation | compartment | EC | gene rule | PMID
ATP:2'-deoxy-5-hydroxymethylcytidine-5'-diphosphate phosphotransferase | ATP + 2'-Deoxy-5-hydroxymethylcytidine-5'-diphosphate <-> ADP + 2'-Deoxy-5-hydroxymethylcytidine-5'-triphosphate | cytosol | 2.7.4.6 | NZ_CP042582_1_3481555_3481136 | -
ATP:UDP phosphotransferase | ATP + UDP <-> ADP + UTP | cytosol | 2.7.4.6 | NZ_CP042582_1_3481555_3481136 | -
ATP:GDP phosphotransferase | ATP + GDP <-> ADP + GTP | cytosol | 2.7.4.6 | NZ_CP042582_1_3481555_3481136 | -
ATP:nucleoside-diphosphate phosphotransferase | ATP + NDP <-> ADP + NTP | cytosol | 2.7.4.6 | NZ_CP042582_1_3481555_3481136 | -
ATP:CDP phosphotransferase | ATP + CDP <-> ADP + CTP | cytosol | 2.7.4.6 | NZ_CP042582_1_3481555_3481136 | -
ATP:IDP phosphotransferase | ATP + IDP <-> ADP + ITP | cytosol | 2.7.4.6 | NZ_CP042582_1_3481555_3481136 | -
IMP:NAD+ oxidoreductase | H2O + NAD + IMP <-> H+ + NADH + XMP | cytosol | 1.1.1.205, 1.2.1.14 | NZ_CP042582_1_3702865_3701423 | -
Xanthosine-5'-phosphate:ammonia ligase (AMP-forming) | NH3 + ATP + XMP -> PPi + 3 H+ + AMP + GMP | cytosol | 6.3.5.2, 6.3.4.1 | NZ_CP042582_1_3694043_3692505 | -
ATP:GMP phosphotransferase | H+ + ATP + GMP <-> ADP + GDP | cytosol | 2.7.4.8 | NZ_CP042582_1_3494308_3493694 | -
Xanthosine-5'-phosphate:L-glutamine amido-ligase (AMP-forming) | H2O + ATP + L-Glutamine + XMP -> PPi + 3 H+ + L-Glutamate + AMP + GMP | cytosol | 6.3.5.2, 6.3.4.1 | NZ_CP042582_1_3694043_3692505 | -
ATP:dADP phosphotransferase | ATP + dADP <-> ADP + dATP | cytosol | 2.7.4.6 | NZ_CP042582_1_3481555_3481136 | -
ATP:(d)GMP phosphotransferase | H+ + ATP + dGMP <-> ADP + dGDP | cytosol | 2.7.4.8 | NZ_CP042582_1_3494308_3493694 | -
ATP:dGDP phosphotransferase | ATP + dGDP <-> ADP + dGTP | cytosol | 2.7.4.6 | NZ_CP042582_1_3481555_3481136 | -
ATP:dTDP phosphotransferase | ATP + dTDP <-> ADP + TTP | cytosol | 2.7.4.6 | NZ_CP042582_1_3481555_3481136 | -
ATP:dCDP phosphotransferase | ATP + dCDP <-> ADP + dCTP | cytosol | 2.7.4.6 | NZ_CP042582_1_3481555_3481136 | -
ATP:dUDP phosphotransferase | ATP + dUDP <-> ADP + dUTP | cytosol | 2.7.4.6 | NZ_CP042582_1_3481555_3481136 | -
ATP:dIDP phosphotransferase | ATP + dIDP <-> ADP + dITP | cytosol | 2.7.4.6 | NZ_CP042582_1_3481555_3481136 | -
6-thioinosine 5'-monophosphate:NAD+ oxidoreductase | H2O + NAD + 6-Thioinosine 5'-monophosphate <-> H+ + NADH + 6-Thioxanthine 5'-monophosphate | cytosol | 1.1.1.205, 1.2.1.14 | NZ_CP042582_1_3702865_3701423 | -
6-thioxanthine 5'-monophosphate:L-glutamine amido-ligase (AMP-forming) | H2O + ATP + L-Glutamine + 6-Thioxanthine 5'-monophosphate -> PPi + 3 H+ + L-Glutamate + AMP + 6-Thioguanosine monophosphate | cytosol | 6.3.5.2, 6.3.4.1 | NZ_CP042582_1_3694043_3692505 | -

Genes: NZ_CP042582_1_3481555_3481136, NZ_CP042582_1_3494308_3493694, NZ_CP042582_1_3702865_3701423, NZ_CP042582_1_3694043_3692505